Protoheme biosynthesis in Natronococcus amylolyticus DSM 10524

Class: Porphyrin-containing compound metabolism. Proteins placed by automatic annotation (unreviewed entries).

Sub-pathway: protoheme from protoporphyrin-IX
Step 1 of 1: protoporphyrin ferrochelatase (EC 4.98.1.1). Genes: hemH (C491_19639, L9WZ11)
  heme b + 2 H(+) = protoporphyrin IX + Fe(2+) [RHEA:22584]
